KBase model GCF_000092465.1: Phenylalanine, tyrosine and tryptophan biosynthesis
Organism: Staphylothermus hellenicus DSM 12710
9 reactions.
The model file names no subsystems; reactions are grouped by the subsystem or pathway that their identifiers have in BiGG, VMH, KEGG or MetaCyc, so a group may be only a fragment of its pathway.

reaction | equation | compartment | EC | gene rule | PMID
Phosphoenolpyruvate:D-erythrose-4-phosphate C-(1-carboxyvinyl)transferase (phosphate hydrolysing, 2-carboxy-2-oxoethyl-forming) | H2O + Phosphoenolpyruvate + D-Erythrose4-phosphate => Phosphate + DAHP | cytosol | 2.5.1.54, 4.1.2.15 | - | -
2-Dehydro-3-deoxy-D-arabino-heptonate 7-phosphate phosphate-lyase (cyclyzing) | DAHP => Phosphate + 5-Dehydroquinate | cytosol | 4.2.3.4 | - | -
3-Dehydroquinate hydro-lyase | 5-Dehydroquinate => H2O + 3-Dehydroshikimate | cytosol | 4.2.1.10 | - | -
Shikimate:NADP+ 3-oxidoreductase | NADPH + H+ + 3-Dehydroshikimate => NADP + Shikimate | cytosol | 1.1.1.25, 1.1.1.282 | - | -
ATP:shikimate 3-phosphotransferase | ATP + Shikimate => ADP + H+ + 3-phosphoshikimate | cytosol | 2.7.1.71 | - | -
Phosphoenolpyruvate:3-phosphoshikimate 5-O-(1-carboxyvinyl)-transferase | Phosphoenolpyruvate + 3-phosphoshikimate => Phosphate + 5-O--1-Carboxyvinyl-3-phosphoshikimate | cytosol | 2.5.1.19 | - | -
5-O-(1-Carboxyvinyl)-3-phosphoshikimate phosphate-lyase (chorismate-forming) | 5-O--1-Carboxyvinyl-3-phosphoshikimate => Phosphate + Chorismate | cytosol | 4.2.3.5 | - | -
Chorismate pyruvatemutase | Chorismate => Prephenate | cytosol | 5.4.99.5 | - | -
prephenate hydro-lyase (decarboxylating; phenylpyruvate-forming) | H+ + Prephenate => H2O + CO2 + Phenylpyruvate | cytosol | 4.2.1.51, 4.2.1.91 | - | -